Organism: Hanseniaspora opuntiae. Proteins placed by automatic annotation (unreviewed entries).

Sub-pathway: protoheme from protoporphyrin-IX
Step 1 of 1: protoporphyrin ferrochelatase (EC 4.98.1.1). Genes: AWRI3578_g1778 (A0A1E5RMK3)
  heme b + 2 H(+) = protoporphyrin IX + Fe(2+) [RHEA:22584]

Pathway: protoheme biosynthesis (porphyrin-containing compound metabolism) in Hanseniaspora opuntiae.
